Isomerases: racemases and epimerases (EC 5.1) in the metabolic network rhea_KORCO of Korarchaeum cryptofilum (strain OPF8)

- NAD(P)H-hydrate epimerase: (6S)-NADHX <=> (6R)-NADHX [generic compartment 1]. Genes: KCR_RS01980. EC 5.1.99.6
- NAD(P)H-hydrate epimerase: (6S)-NADPHX <=> (6R)-NADPHX [generic compartment 1]. Genes: KCR_RS01980. EC 5.1.99.6
